Benzoate degradation - Mycobacteroides salmoniphilum
KEGG pathway msal00362
Organism: Mycobacteroides salmoniphilum (Prokaryotes > Bacteria > Actinomycetota > Mycobacteroides)
Genes are placed on KEGG's reference pathway by orthology. The organism may not use every step.
Class: Metabolism > Xenobiotics biodegradation and metabolism

[Reactions]
  2-Oxo-2,3-dihydrofuran-5-acetate => 3-Oxoadipate. 2-Oxo-2,3-dihydrofuran-5-acetate + H2O <=> 3-Oxoadipate (R02991, EC 3.1.1.24). Catalysed by 3-oxoadipate enol-lactonase: catD_1 (DSM43276_00297), ydjP (DSM43276_00402).
  2-Hydroxy-2,4-pentadienoate => 4-Hydroxy-2-oxopentanoate. 2-Hydroxy-2,4-pentadienoate + H2O <=> 4-Hydroxy-2-oxopentanoate (R02601, EC 4.2.1.80). Catalysed by 2-keto-4-pentenoate hydratase: tesE (DSM43276_00542).
  4-Hydroxy-2-oxopentanoate => Acetaldehyde + Pyruvate. Acetaldehyde + Pyruvate <=> 4-Hydroxy-2-oxopentanoate (R00750, EC 4.1.3.39). Catalysed by 4-hydroxy 2-oxovalerate aldolase: DSM43276_00544.
  Acetaldehyde <=> Acetyl-CoA. Acetaldehyde + CoA + NAD+ <=> Acetyl-CoA + NADH + H+ (R00228, EC 1.2.1.10). Catalysed by acetaldehyde dehydrogenase: mhpF (DSM43276_00543).
  3-Oxoadipyl-CoA => Succinyl-CoA + Acetyl-CoA. Succinyl-CoA + Acetyl-CoA <=> CoA + 3-Oxoadipyl-CoA (R00829, EC 2.3.1.16). Catalysed by acetyl-CoA acyltransferase: pcaF_1 (DSM43276_00330), pcaF_2 (DSM43276_00518), fadA_1 (DSM43276_00530), fadI_1 (DSM43276_00844), paaJ (DSM43276_01624), fadA_4 (DSM43276_03276).
  2-Carboxy-2,5-dihydro-5-oxofuran-2-acetate <=> 2-Oxo-2,3-dihydrofuran-5-acetate. 2-Carboxy-2,5-dihydro-5-oxofuran-2-acetate <=> 2-Oxo-2,3-dihydrofuran-5-acetate + CO2 (R03470, EC 4.1.1.44). Catalysed by 4-carboxymuconolactone decarboxylase: DSM43276_01087.
  Pimeloyl-CoA => 6-Carboxyhex-2-enoyl-CoA. Pimeloyl-CoA + NAD+ <=> 6-Carboxyhex-2-enoyl-CoA + NADH + H+ (R05311, EC 1.3.1.62). Catalysed by pimeloyl-CoA dehydrogenase small subunit: DSM43276_02221.
  3-Hydroxypimeloyl-CoA => 3-Oxopimeloyl-CoA. 3-Hydroxypimeloyl-CoA + NAD+ <=> 3-Oxopimeloyl-CoA + NADH + H+ (R05305, EC 1.1.1.35). Catalysed by 3-hydroxyacyl-CoA dehydrogenase / enoyl-CoA hydratase / 3-hydroxybutyryl-CoA epimerase: fadJ (DSM43276_00715).
  3-Oxopimeloyl-CoA => Glutaryl-CoA. 3-Oxopimeloyl-CoA + CoA <=> Glutaryl-CoA + Acetyl-CoA (R05586, EC 2.3.1.16). Catalysed by acetyl-CoA acyltransferase: pcaF_1, pcaF_2, fadA_1, fadI_1, paaJ, fadA_4.
  Glutaryl-CoA => Crotonoyl-CoA. Glutaryl-CoA + Electron-transferring flavoprotein <=> Crotonoyl-CoA + Reduced electron-transferring flavoprotein + CO2 (R02488, EC 1.3.8.6). Catalysed by glutaryl-CoA dehydrogenase: mmgC_11 (DSM43276_04442).
  Crotonoyl-CoA => (S)-3-Hydroxybutanoyl-CoA. (S)-3-Hydroxybutanoyl-CoA <=> Crotonoyl-CoA + H2O (R03026, EC 4.2.1.17). Catalysed by enoyl-CoA hydratase: echA8_3 (DSM43276_01053), echA8_4 (DSM43276_02438), DSM43276_03173; 3-hydroxyacyl-CoA dehydrogenase / enoyl-CoA hydratase / 3-hydroxybutyryl-CoA epimerase: fadJ.
  (S)-3-Hydroxybutanoyl-CoA => Acetoacetyl-CoA. (S)-3-Hydroxybutanoyl-CoA + NADP+ <=> Acetoacetyl-CoA + NADPH + H+ (R01976, EC 1.1.1.157). Catalysed by 3-hydroxybutyryl-CoA dehydrogenase: fadB2 (DSM43276_03932).
  Acetoacetyl-CoA => Acetyl-CoA. 2 Acetyl-CoA <=> CoA + Acetoacetyl-CoA (R00238, EC 2.3.1.16, 2.3.1.9). Catalysed by acetyl-CoA C-acetyltransferase: pcaF_2, fadA_1, DSM43276_00700, fadA_2 (DSM43276_00714), fadA_3 (DSM43276_01060), DSM43276_01326, DSM43276_03620, DSM43276_04009, fadI_2 (DSM43276_04304); acetyl-CoA acyltransferase: pcaF_1, pcaF_2, fadA_1, fadI_1, paaJ, fadA_4.
  3-Hydroxybenzoate => 2,5-Dihydroxybenzoate. 3-Hydroxybenzoate + Oxygen + NADH + H+ <=> 2,5-Dihydroxybenzoate + NAD+ + H2O (R02589, EC 1.14.13.24). Catalysed by 3-hydroxybenzoate 6-monooxygenase: xlnD_1 (DSM43276_00244).
